MapMan bin: Protein modification > glycosylation > N-linked glycosylation > oligosaccharyl transferase (OST) complex > component OST4
Species: Punica granatum
Database: MapMan bin assignment (PLAZA 5.0)
Identifier: 18.1.1.5.4
Parent bin: Protein modification > glycosylation > N-linked glycosylation > oligosaccharyl transferase (OST) complex

Genes assigned to this bin (2):
- PGR044G1841
- PGR142G3972
